Transport in Rheinheimera nanhaiensis E407 8
Subsystem of EMBL GEMs Rheinheimera nanhaiensis E407 8, a genome-scale metabolic model of Rheinheimera nanhaiensis E407 8. It holds 41 reactions and 41 genes.
The model file names no subsystems; reactions are grouped by the subsystem or pathway that their identifiers have in BiGG, VMH, KEGG or MetaCyc, so a group may be only a fragment of its pathway.

1. 2 Phosphoglycolate transport inout via proton symport (2PGLYCt6)
   H+ [extracellular space] + 2-Phosphoglycolate [extracellular space] ⇌ 2-Phosphoglycolate [cytosol] + H+ [cytosol]

2. Adenosine transport in via proton symport (ADNt2)
   Adenosine [extracellular space] + H+ [extracellular space] → Adenosine [cytosol] + H+ [cytosol]
   Genes: WP_008221961.1

3. L-arabinose transport via proton symport (ARBt2r)
   L-Arabinose [extracellular space] + H+ [extracellular space] ⇌ L-Arabinose [cytosol] + H+ [cytosol]
   Genes: WP_008222459.1

4. Cadmium transport out via ABC system (CD2abc1), EC 3.6.3.46
   ATP [cytosol] + Cadmium [cytosol] + H2O [cytosol] → ADP [cytosol] + H+ [cytosol] + Phosphate [cytosol] + Cadmium [extracellular space]
   Genes: WP_008223748.1

5. Cadminum transport out via antiport (CD2t4)
   Cadmium [cytosol] + H+ [extracellular space] + Potassium [extracellular space] → H+ [cytosol] + Potassium [cytosol] + Cadmium [extracellular space]
   Genes: WP_008224335.1

6. Copper export via ATPase (Cut1), EC 3.6.3.4
   ATP [cytosol] + Cu2+ [cytosol] + H2O [cytosol] → ADP [cytosol] + H+ [cytosol] + Phosphate [cytosol] + Cu2+ [extracellular space]
   Genes: WP_008222579.1 or WP_008224221.1

7. Cytidine transport in via proton symport (CYTDt2)
   Cytidine [extracellular space] + H+ [extracellular space] → Cytidine [cytosol] + H+ [cytosol]
   Genes: WP_008221961.1

8. D-alanine transport via proton symport (DALAt2r)
   D-Alanine [extracellular space] + H+ [extracellular space] ⇌ D-Alanine [cytosol] + H+ [cytosol]
   Genes: WP_008221326.1 or WP_008221641.1

9. D-serine transport via proton symport (DSERt2)
   H+ [extracellular space] + D-Serine [extracellular space] ⇌ H+ [cytosol] + D-Serine [cytosol]
   Genes: WP_008221326.1

10. Iron (II) transport via ABC system (FE2abc)
   ATP [cytosol] + H2O [cytosol] + Fe2+ [extracellular space] → ADP [cytosol] + Fe2+ [cytosol] + H+ [cytosol] + Phosphate [cytosol]
   Genes: WP_008223353.1

11. D-fructose transport via PEP:Pyr PTS (FRUpts)
   Phosphoenolpyruvate [cytosol] + D-Fructose [extracellular space] → D-Fructose 1-phosphate [cytosol] + Pyruvate [cytosol]
   Genes: WP_008220875.1 or (WP_008220198.1 and WP_008220870.1 and WP_008220875.1)

12. D galactose transport in via proton symport (GALt2)
   D-Galactose [extracellular space] + H+ [extracellular space] → D-Galactose [cytosol] + H+ [cytosol]
   Genes: WP_008222455.1

13. L glutamate transport via proton symport  reversible (GLUt2r)
   L-Glutamate [extracellular space] + H+ [extracellular space] ⇌ L-Glutamate [cytosol] + H+ [cytosol]
   Genes: WP_008223577.1 or WP_040551863.1

14. Na+/glutamate symport (GLUt4)
   L-Glutamate [extracellular space] + Sodium [extracellular space] → L-Glutamate [cytosol] + Sodium [cytosol]
   Genes: WP_008223577.1 or WP_040551863.1

15. Glycine betaine transport via proton symport, reversible (GLYBt2r)
   Glycine betaine [extracellular space] + H+ [extracellular space] ⇌ Glycine betaine [cytosol] + H+ [cytosol]
   Genes: WP_008220843.1

16. Hexadecanoate transport via proton symport (HDCAt2)
   H+ [extracellular space] + Hexadecanoate (n-C16:0) [extracellular space] → H+ [cytosol] + Hexadecanoate (n-C16:0) [cytosol]
   Genes: WP_008219351.1

17. Hexadecanoate transport via proton symport (HDCAt2pp)
   H+ [periplasm] + Hexadecanoate (n-C16:0) [periplasm] → H+ [cytosol] + Hexadecanoate (n-C16:0) [cytosol]
   Genes: WP_008219351.1 or WP_040551982.1

18. Malate HNa lactate antiporter (MALt10)
   L-Lactate [cytosol] + Sodium [cytosol] + 2 H+ [extracellular space] + L-Malate [extracellular space] → 2 H+ [cytosol] + L-Malate [cytosol] + L-Lactate [extracellular space] + Sodium [extracellular space]
   Genes: WP_008221660.1

19. Maltose transport via ABC system (MALTabc), EC 3.6.3.19
   ATP [cytosol] + H2O [cytosol] + Maltose [extracellular space] → ADP [cytosol] + H+ [cytosol] + Maltose [cytosol] + Phosphate [cytosol]

20. MALTHPabc
   ATP [cytosol] + H2O [cytosol] + Maltoheptaose [extracellular space] → ADP [cytosol] + H+ [cytosol] + Maltoheptaose [cytosol] + Phosphate [cytosol]

21. Magnesium transport in/out via permease (no H+) (MGt5)
   Magnesium [extracellular space] → Magnesium [cytosol]
   Genes: WP_008219501.1 or WP_008219503.1 or WP_008219701.1

22. Manganese transport in via proton symport (MNt2)
   H+ [extracellular space] + Mn2+ [extracellular space] → H+ [cytosol] + Mn2+ [cytosol]
   Genes: WP_008219379.1

23. NADH: quinone oxidoreductas, NQR-type (NADHNQR)
   4 H+ [cytosol] + Sodium [cytosol] + NADH [cytosol] + Ubiquinone-8 [cytosol] → NAD+ [cytosol] + Ubiquinol-8 [cytosol] + 3 H+ [periplasm] + Sodium [periplasm]
   Genes: WP_008217958.1 and WP_008217959.1 and WP_008217960.1 and WP_008217961.1 and WP_008217962.1 and WP_040551376.1

24. Ammonia ireversible transport (periplasm) (NH4tpp_1)
   H+ [periplasm] + Ammonium [periplasm] → H+ [cytosol] + Ammonium [cytosol]
   Genes: WP_008217602.1

25. Nickel transport via ABC system (NIabc), EC 3.6.3.24
   ATP [cytosol] + H2O [cytosol] + Nickel [extracellular space] → ADP [cytosol] + H+ [cytosol] + Nickel [cytosol] + Phosphate [cytosol]

26. O-antigen unit (O5) translocase (OAO5t3pp)
   H+ [periplasm] + Undecaprenyl diphosphate galactose-rhamnose-mannose-abequose-acetyl [cytosol] → H+ [cytosol] + Undecaprenyl diphosphate galactose-rhamnose-mannose-abequose-acetyl [periplasm]

27. O-antigen unit (O5) translocase (OAO5t3ex)
   Undecaprenyl diphosphate galactose-rhamnose-mannose-abequose-acetyl [periplasm] → Undecaprenyl diphosphate galactose-rhamnose-mannose-abequose-acetyl [extracellular space]

28. Octadecanoate transport via proton symport (OCDCAt2)
   H+ [extracellular space] + Octadecanoate (n-C18:0) [extracellular space] → H+ [cytosol] + Octadecanoate (n-C18:0) [cytosol]
   Genes: WP_008219351.1

29. Octadecanoate transport via proton symport (OCDCAt2pp)
   H+ [periplasm] + Octadecanoate (n-C18:0) [periplasm] → H+ [cytosol] + Octadecanoate (n-C18:0) [cytosol]
   Genes: WP_008219992.1

30. Octadecenoate transport via proton symport (OCDCEAt2pp)
   H+ [periplasm] + Octadecenoate (n-C18:1) [periplasm] → H+ [cytosol] + Octadecenoate (n-C18:1) [cytosol]
   Genes: WP_008219992.1

31. Phosphate transport via ABC system (PIabc), EC 3.6.3.27
   ATP [cytosol] + H2O [cytosol] + Phosphate [extracellular space] → ADP [cytosol] + H+ [cytosol] + 2 Phosphate [cytosol]
   Genes: WP_008219547.1

32. Ferredoxin:NAD oxidoreductase ( 2 protons traslocation) (RNF)
   3 H+ [cytosol] + NAD+ [cytosol] + Ferredoxin (reduced form 4:2) [cytosol] → NADH [cytosol] + 2 H+ [extracellular space] + Ferredoxin (oxidized form 4:2) [cytosol]
   Genes: WP_008218463.1 and WP_008218465.1 and WP_008218467.1 and WP_008218469.1 and WP_008218472.1 and WP_008218474.1

33. Sulfate transport in via proton symport (SO4t2)
   H+ [extracellular space] + Sulfate [extracellular space] → H+ [cytosol] + Sulfate [cytosol]
   Genes: WP_008217453.1

34. Sulfur diffusion (St)
   Sulfur [extracellular space] ⇌ Sulfur [cytosol]
   Genes: none (spontaneous)

35. Thymidine transport in via proton symport (THMDt2)
   H+ [extracellular space] + Thymidine [extracellular space] → H+ [cytosol] + Thymidine [cytosol]
   Genes: WP_008221961.1

36. L threonine reversible transport via proton symport (THRt2r)
   H+ [extracellular space] + L-Threonine [extracellular space] ⇌ H+ [cytosol] + L-Threonine [cytosol]
   Genes: WP_008220823.1

37. Trehalose transport via PEP:Pyr PTS (TREpts), EC 2.7.1.69
   Phosphoenolpyruvate [cytosol] + Trehalose [extracellular space] → Pyruvate [cytosol] + Alpha,alpha'-Trehalose 6-phosphate [cytosol]

38. Tetradecanoate transport via proton symport (TTDCAt2)
   H+ [extracellular space] + Tetradecanoate (n-C14:0) [extracellular space] → H+ [cytosol] + Tetradecanoate (n-C14:0) [cytosol]
   Genes: WP_008219351.1

39. Zinc transport out via antiport (ZN2t4)
   Zinc [cytosol] + H+ [extracellular space] + Potassium [extracellular space] → H+ [cytosol] + Potassium [cytosol] + Zinc [extracellular space]
   Genes: WP_008224335.1

40. Nitrite transport in via proton symport, reversible (NO2t2r)
   H+ [extracellular space] + Nitrite [extracellular space] ⇌ H+ [cytosol] + Nitrite [cytosol]
   Genes: WP_008219185.1

41. Nitrate transport in via nitrite antiport (NO3t7)
   Nitrite [cytosol] + Nitrate [extracellular space] → Nitrate [cytosol] + Nitrite [extracellular space]
   Genes: WP_008219185.1